# Cell cycle organisation > organellar DNA replication > genome stability maintenance

Organism: Physcomitrium patens
Source: MapMan bin assignment (PLAZA 5.0)

Cell cycle organisation > organellar DNA replication > genome stability maintenance > recombinase (RecA) (2):
- LOC112277438 (DNA repair protein recA homolog 1, chloroplastic)
- LOC112294111 (uncharacterized LOC112294111)

Cell cycle organisation > organellar DNA replication > genome stability maintenance > DNA translocase (RecG) (1):
LOC112272681

Cell cycle organisation > organellar DNA replication > genome stability maintenance > RecA-activity modulator (RecX) (1):
LOC112295705

Cell cycle organisation > organellar DNA replication > genome stability maintenance > RecA-activity effector (RadA) (1):
LOC112285994

Cell cycle organisation > organellar DNA replication > genome stability maintenance > regulatory factor (MSH1) (2):
LOC112276101, LOC112286149

Identifier: 13.5.8
Parent bin: Cell cycle organisation > organellar DNA replication
Child terms with annotated genes: Cell cycle organisation > organellar DNA replication > genome stability maintenance > recombinase (RecA) (2); Cell cycle organisation > organellar DNA replication > genome stability maintenance > DNA translocase (RecG) (1); Cell cycle organisation > organellar DNA replication > genome stability maintenance > RecA-activity modulator (RecX) (1); Cell cycle organisation > organellar DNA replication > genome stability maintenance > RecA-activity effector (RadA) (1); Cell cycle organisation > organellar DNA replication > genome stability maintenance > regulatory factor (MSH1) (2)
